Organism: Homo sapiens

Predicted complexes listed under this subunit:
CACNA1H, [this subunit], TTYH1, DNAJC4, CCDC167, ATP11B [hu.MAP3]
CACNA1H, PIGW, JAGN1, TMEM175, [this subunit], TTYH1, ANO10, CCDC167, ATP11B, DAGLA [hu.MAP3]
CACNA1H, PIGW, JAGN1, TMEM175, [this subunit], TTYH1, DNAJC4, ANO10, CCDC167, ATP11B, DAGLA [hu.MAP3]

Subunit: B3GNT4